Organism: Carica papaya
Source: MapMan bin assignment (PLAZA 5.0)

Genes assigned to this bin (1):
- Cpa.g.sc184.11

MapMan bin: Protein biosynthesis > ribosome biogenesis > rRNA biosynthesis > RNA endonuclease (FCF1)
Identifier: 17.1.1.7
Parent bin: Protein biosynthesis > ribosome biogenesis > rRNA biosynthesis
